Cell wall biosynthesis in Flaviflexus massiliensis SIT4
Subsystem of AGORA2 Flaviflexus massiliensis SIT4, a genome-scale metabolic model of Flaviflexus massiliensis SIT4, version 2.01. It holds 54 reactions and 18 genes.

1. CDP-glycerol polyglycerophosphate glycerophosphotransferase
   N-Acetyl-beta-D-mannosaminyl-1,4-N-acetyl-D- glucosaminyldiphosphoundecaprenol + 45 CDPglycerol <=> 45 CMP + 45 H+ + Prenol-45n teichoic acid  (cytosol)
   MetaNetX MNXR28650

2. D-alanine-polyphosphoribitol ligase
   45 D-alanine + 45 ATP + Prenol-45n teichoic acid => 45 AMP + 45 H2O + 45 Diphosphate + Prenol-45n teichoic acid-alanine substituted  (cytosol)
   MetaNetX MNXR28649

3. Teichoic acid D-alanine substituted export
   Peptidoglycan polymer (n-1 subunits) + Prenol-45n teichoic acid-alanine substituted <=> glycerol teichoic acid (n=45), linked, D-ala substituted + Undecaprenyl phosphate  (cytosol)
   Genes: BN1241_RS08575 and unknown gene
   MetaNetX MNXR28654

4. UDP-N-acetylglucosamine:undecaprenylphosphate N-acetylglucosamine -1-phosphate transferase, EC 2.7.8.33
   UDP-N-acetyl-alpha-D-glucosamine(2-) + Undecaprenyl phosphate => UMP + Undecaprenyl diphospho N-acetyl-glucosamine  (cytosol)
   Genes: BN1241_RS04340
   MetaNetX MNXR81467

5. Minor teichoic acid synthesis (n=30)
   H2O + 30 UDP-N-acetyl-D-galactosamine(2-) + 30 UDPglucose <=> minor teichoic acid (acetylgalactosamine glucose phosphate, n=30) + 30 UDP + 30 UMP  (cytosol)
   MetaNetX MNXR84311

6. phospho-N-acetylmuramoyl-pentapeptide-transferase (gamma-glutamate), EC 2.7.8.13
   UDP-N-acetylmuramoyl-L-alanyl-gamma-D-glutamyl-L-lysyl-D-alanyl-D-alanine + Undecaprenyl phosphate => Undecaprenyl-diphospho-N-acetylmuramoyl-L-alanyl-gamma-D-glutamyl-L-lysyl-D-alanyl-D-alanine + UMP  (cytosol)
   Genes: BN1241_RS09870
   MetaNetX MNXR55822

7. UDP-N-acetylglucosamine-N-acetylmuramyl-(pentapeptide)pyrophosphoryl-undecaprenol N-acetylglucosamine transferase, EC 2.4.1.227
   Undecaprenyl-diphospho-N-acetylmuramoyl-L-alanyl-gamma-D-glutamyl-L-lysyl-D-alanyl-D-alanine + UDP-N-acetyl-alpha-D-glucosamine(2-) => H+ + Undecaprenyl-diphospho-N-acetylmuramoyl-(N-acetylglucosamine)-L-alanyl-gamma-D-glutamyl-L-lysyl-D-alanyl-D-alanine + UDP  (cytosol)
   Genes: BN1241_RS09885
   MetaNetX MNXR55984

8. glutamine synthetase (uaaGgla), EC 6.3.1.2
   ATP + Ammonium + Undecaprenyl-diphospho-N-acetylmuramoyl-(N-acetylglucosamine)-L-alanyl-gamma-D-glutamyl-L-lysyl-D-alanyl-D-alanine => ADP + H+ + phosphate + Undecaprenyl-diphospho-N-acetylmuramoyl-(N-acetylglucosamine)-L-alanyl-D-isoglutaminyl-L-lysyl-D-alanyl-D-alanine  (cytosol)
   Genes: BN1241_RS10275 or BN1241_RS10295
   MetaNetX MNXR83020

9. phospho-N-acetylmuramoyl-pentapeptide-transferase (meso-2,6-diaminopimelate), EC 2.7.8.13
   Undecaprenyl phosphate + UDP-N-acetylmuramoyl-L-alanyl-D-glutamyl-meso-2,6-diaminopimeloyl-D-alanyl-D-alanine => Undecaprenyl-diphospho-N-acetylmuramoyl-L-alanyl-D-glutamyl-meso-2,6-diaminopimeloyl-D-alanyl-D-alanine + UMP  (cytosol)
   Genes: BN1241_RS09870
   MetaNetX MNXR4101

10. UDP-N-acetylglucosamine-N-acetylmuramyl-(pentapeptide)pyrophosphoryl-undecaprenol N-acetylglucosamine transferase, EC 2.4.1.227
   UDP-N-acetyl-alpha-D-glucosamine(2-) + Undecaprenyl-diphospho-N-acetylmuramoyl-L-alanyl-D-glutamyl-meso-2,6-diaminopimeloyl-D-alanyl-D-alanine => H+ + Undecaprenyl-diphospho-N-acetylmuramoyl-(N-acetylglucosamine)-L-ala-D-glu-meso-2,6-diaminopimeloyl-D-ala-D-ala + UDP  (cytosol)
   Genes: BN1241_RS09885
   MetaNetX MNXR55985

11. glutamine synthetase (uaagmda), EC 6.3.1.2
   ATP + Ammonium + Undecaprenyl-diphospho-N-acetylmuramoyl-(N-acetylglucosamine)-L-ala-D-glu-meso-2,6-diaminopimeloyl-D-ala-D-ala => ADP + H+ + phosphate + Undecaprenyl-diphospho-N-acetylmuramoyl-(N-acetylglucosamine)-L-alanyl-D-glutaminyl-meso-2,6-diaminopimeloyl-D-alanyl-D-alanine  (cytosol)
   Genes: BN1241_RS10295 or BN1241_RS10275
   MetaNetX MNXR83021

12. Peptidoglycan subunit synthesis
   Peptidoglycan polymer (n-1 subunits) + H+ + Undecaprenyl-diphospho-N-acetylmuramoyl-(N-acetylglucosamine)-L-ala-D-glu-meso-2,6-diaminopimeloyl-D-ala-D-ala => Peptidoglycan polymer (n subunits) + CO2 + Undecaprenyl diphosphate  (cytosol)
   Genes: BN1241_RS07360 or BN1241_RS06680
   MetaNetX MNXR67415

13. undecaprenyl-diphosphatase, EC 3.6.1.27
   H2O + Undecaprenyl diphosphate => H+ + phosphate + Undecaprenyl phosphate  (cytosol)
   Genes: BN1241_RS10825
   MetaNetX MNXR55989

14. Teichoic acid glucose substituted export
   Peptidoglycan polymer (n-1 subunits) + Prenol-45n teichoic acid-glucose substituted <=> glycerol teichoic acid (n=45), linked, glucose substituted + Undecaprenyl phosphate  (cytosol)
   Genes: BN1241_RS08575 and unknown gene
   MetaNetX MNXR28653

15. Teichoic acid unsubstituted export
   Peptidoglycan polymer (n-1 subunits) + Prenol-45n teichoic acid <=> glycerol teichoic acid (n=45), linked, unsubstituted + Undecaprenyl phosphate  (cytosol)
   Genes: unknown gene and BN1241_RS08575
   MetaNetX MNXR28652

16. Polyglycerol-phosphate alpha-glucosyltransferase
   Prenol-45n teichoic acid + 45 UDPglucose <=> 45 H+ + Prenol-45n teichoic acid-glucose substituted + 45 UDP  (cytosol)
   Genes: BN1241_RS02975
   MetaNetX MNXR80491

17. glucosamine-1-phosphate N-acetyltransferase, EC 2.3.1.157
   Acetyl-CoA + D-Glucosamine 1-phosphate => N-Acetyl-D-glucosamine 1-phosphate + CoA + H+  (cytosol)
   Genes: (BN1241_RS00745 or BN1241_RS08040) and (BN1241_RS08040 or BN1241_RS00745)
   MetaNetX MNXR2417

18. glutamine synthetase (uaaAgld), EC 6.3.1.2
   ATP + Ammonium + Undecaprenyl-diphospho-N-acetylmuramoyl-(N-acetylglucosamine)-L-alanyl-D-glutamyl-L-lysyl-D-alanyl-D-alanine => ADP + H+ + phosphate + Undecaprenyl-diphospho-N-acetylmuramoyl-(N-acetylglucosamine)-L-alanyl-D-glutaminyl-L-lysyl-D-alanyl-D-alanine  (cytosol)
   Genes: BN1241_RS10295 or BN1241_RS10275
   MetaNetX MNXR83019

19. isoheptadecanoyl-UDP-glucosyltransferase (monoglucosyl)
   1,2-Diisoheptadecanoyl-sn-glycerol + UDPglucose <=> H+ + Monoglucosyl-1,2 diisoheptadecanoylglycerol + UDP  (cytosol)
   MetaNetX MNXR80528

20. isoheptadecanoyl-UDP-glucosyltransferase (diglucosyl)
   Monoglucosyl-1,2 diisoheptadecanoylglycerol + UDPglucose <=> Diglucosyl-1,2 diisoheptadecanoylglycerol + H+ + UDP  (cytosol)
   MetaNetX MNXR80519

21. isoheptadecanoyl-lipoteichoic acid synthesis (n=24), linked, unsubstituted, EC 2.7.8.12
   24 CDPglycerol + Diglucosyl-1,2 diisoheptadecanoylglycerol <=> 24 CMP + 24 H+ + Isoheptadecanoyllipoteichoic acid (n=24), linked, unsubstituted  (cytosol)
   MetaNetX MNXR28749

22. Isoheptadecanoyl-lipoteichoic acid synthesis n=24 linked glucose substituted
   Isoheptadecanoyllipoteichoic acid (n=24), linked, unsubstituted + 24 UDPglucose <=> 24 H+ + Isoheptadecanoyllipoteichoic acid (n=24), linked, glucose substituted + 24 UDP  (cytosol)
   Genes: BN1241_RS02975
   MetaNetX MNXR80537

23. Isoheptadecanoyl-lipoteichoic acid synthesis n=24 unlinked D-alanine substituted
   24 D-alanine + 24 ATP + Isoheptadecanoyllipoteichoic acid (n=24), linked, unsubstituted => 24 AMP + 24 H2O + Isoheptadecanoyllipoteichoic acid (n=24), linked, D-alanine substituted + 24 Diphosphate  (cytosol)
   MetaNetX MNXR28776

24. isoheptadecanoyl-lipoteichoic acid synthesis (n=24), linked, N-acetylglucosamine substituted, EC 2.7.8.-
   Isoheptadecanoyllipoteichoic acid (n=24), linked, unsubstituted + 24 UDP-N-acetyl-alpha-D-glucosamine(2-) <=> 24 H+ + Isoheptadecanoyllipoteichoic acid (n=24), linked, N-acetyl-D-glucosamine + 24 UDP  (cytosol)
   Genes: BN1241_RS04340
   MetaNetX MNXR67457

25. phosphoglucosamine mutase, EC 5.4.2.10
   D-Glucosamine 1-phosphate <=> D-Glucosamine 6-phosphate  (cytosol)
   Genes: BN1241_RS09365
   MetaNetX MNXR4183

26. Stearoyl-UDP-glucosyltransferase monoglucosyl
   1,2-Diacyl-sn-glycerol (dioctadecanoyl, n-C18:0) + UDPglucose => H+ + Monoglucosyl-1,2 distearoylglycerol + UDP  (cytosol)
   MetaNetX MNXR94335

27. Stearoyl-UDP-glucosyltransferase diglucosyl
   Monoglucosyl-1,2 distearoylglycerol + UDPglucose => Diglucosyl-1,2 distearoylglycerol + H+ + UDP  (cytosol)
   MetaNetX MNXR80518

28. stearoyl-lipoteichoic acid synthesis (n=24), linked, unsubstituted, EC 2.7.8.12
   24 CDPglycerol + Diglucosyl-1,2 distearoylglycerol <=> 24 CMP + 24 H+ + Stearoyllipoteichoic acid (n=24), linked, unsubstituted  (cytosol)
   MetaNetX MNXR28748

29. Stearoyl-lipoteichoic acsd synthesis n=24 linked glucose substituted
   Stearoyllipoteichoic acid (n=24), linked, unsubstituted + 24 UDPglucose <=> 24 H+ + Stearoyllipoteichoic acid (n=24), linked, glucose substituted + 24 UDP  (cytosol)
   Genes: BN1241_RS02975
   MetaNetX MNXR80536

30. Stearoyl-lipoteichoic acid synthesis n=24 unlinked D-alanine substituted
   24 D-alanine + 24 ATP + Stearoyllipoteichoic acid (n=24), linked, unsubstituted => 24 AMP + 24 H2O + 24 Diphosphate + Stearoyllipoteichoic acid (n=24), linked, D-alanine substituted  (cytosol)
   MetaNetX MNXR28775

31. stearoyl-lipoteichoic acid synthesis (n=24), linked, N-acetylglucosamine substituted, EC 2.7.8.-
   Stearoyllipoteichoic acid (n=24), linked, unsubstituted + 24 UDP-N-acetyl-alpha-D-glucosamine(2-) <=> 24 H+ + Stearoyllipoteichoic acid (n=24), linked, N-acetyl-D-glucosamine + 24 UDP  (cytosol)
   Genes: BN1241_RS04340
   MetaNetX MNXR67456

32. DTDP-4-Dehydrorhamnose 3, 5-Epimerase, EC 5.1.3.13
   dTDP-4-dehydro-6-deoxy-alpha-D-glucose(2-) => dTDP-4-dehydro-6-deoxy-L-mannose(2-)  (cytosol)
   Genes: BN1241_RS08645
   MetaNetX MNXR74752

33. anteisoheptadecanoyl-lipoteichoic acid synthesis (n=24), linked, unsubstituted, EC 2.7.8.12
   24 CDPglycerol + Diglucosyl-1,2 dianteisoheptadecanoylglycerol <=> Anteisoheptadecanoyllipoteichoic acid (n=24), linked, unsubstituted + 24 CMP + 24 H+  (cytosol)
   MetaNetX MNXR28750

34. Anteisoheptadecanoyl-lipoteichoic acid synthesis n=24 linked glucose substituted
   Anteisoheptadecanoyllipoteichoic acid (n=24), linked, unsubstituted + 24 UDPglucose <=> Anteisoheptadecanoyllipoteichoic acid (n=24), linked, glucose substituted + 24 H+ + 24 UDP  (cytosol)
   Genes: BN1241_RS02975
   MetaNetX MNXR80538

35. Anteisoheptadecanoyl-lipoteichoic acid synthesis n=24 unlinked D-alanine substituted
   Anteisoheptadecanoyllipoteichoic acid (n=24), linked, unsubstituted + 24 D-alanine + 24 ATP => Anteisoheptadecanoyllipoteichoic acid (n=24), linked, D-alanine substituted + 24 AMP + 24 H2O + 24 Diphosphate  (cytosol)
   MetaNetX MNXR28777

36. anteisoheptadecanoyl-lipoteichoic acid synthesis (n=24), linked, N-acetylglucosamine substituted, EC 2.7.8.-
   Anteisoheptadecanoyllipoteichoic acid (n=24), linked, unsubstituted + 24 UDP-N-acetyl-alpha-D-glucosamine(2-) <=> Anteisoheptadecanoyllipoteichoic acid (n=24), linked, N-acetyl-D-glucosamine + 24 H+ + 24 UDP  (cytosol)
   Genes: BN1241_RS04340
   MetaNetX MNXR67458

37. Myristoyl-lipoteichoic acid synthesis n=24 linked glucose substituted
   Myristoyllipoteichoic acid (n=24), linked, unsubstituted + 24 UDPglucose <=> 24 H+ + Myristoyllipoteichoic acid (n=24), linked, glucose substituted + 24 UDP  (cytosol)
   Genes: BN1241_RS02975
   MetaNetX MNXR80535

38. Palmitoyl-lipoteichoic acid synthesis n=24 linked glucose substituted
   Palmitoyllipoteichoic acid (n=24), linked, unsubstituted + 24 UDPglucose <=> 24 H+ + Palmitoyllipoteichoic acid (n=24), linked, glucose substituted + 24 UDP  (cytosol)
   Genes: BN1241_RS02975
   MetaNetX MNXR80534

39. Anteisopentadecanoyl-lipoteichoic acid synthesis n=24 linked glucose substituted
   Anteisopentadecanoyllipoteichoic acid (n=24), linked, unsubstituted + 24 UDPglucose <=> Anteisopentadecanoyllipoteichoic acid (n=24), linked, glucose substituted + 24 H+ + 24 UDP  (cytosol)
   Genes: BN1241_RS02975
   MetaNetX MNXR80541

40. Isotetradecanoyl-lipoteichoic acid synthesis n=24 linked glucose substituted
   Isotetradecanoyllipoteichoic acid (n=24), linked, unsubstituted + 24 UDPglucose <=> 24 H+ + Isotetradecanoyllipoteichoic acid (n=24), linked, glucose substituted + 24 UDP  (cytosol)
   Genes: BN1241_RS02975
   MetaNetX MNXR80539

41. Isopentadecanoyl-lipoteichoic acid synthesis n=24 linked glucose substituted
   Isopentadecanoyllipoteichoic acid (n=24), linked, unsubstituted + 24 UDPglucose <=> 24 H+ + Isopentadecanoyllipoteichoic acid (n=24), linked, glucose substituted + 24 UDP  (cytosol)
   Genes: BN1241_RS02975
   MetaNetX MNXR80540

42. Isohexadecanoyl-lipoteichoic acid synthesis n=24 linked glucose substituted
   Isohexadecanoyllipoteichoic acid (n=24), linked, unsubstituted + 24 UDPglucose <=> 24 H+ + Isohexadecanoyllipoteichoic acid (n=24), linked, glucose substituted + 24 UDP  (cytosol)
   Genes: BN1241_RS02975
   MetaNetX MNXR80542

43. myristoyl-lipoteichoic acid synthesis (n=24), linked, N-acetylglucosamine substituted, EC 2.7.8.-
   Myristoyllipoteichoic acid (n=24), linked, unsubstituted + 24 UDP-N-acetyl-alpha-D-glucosamine(2-) <=> 24 H+ + Myristoyllipoteichoic acid (n=24), linked, N-acetyl-D-glucosamine + 24 UDP  (cytosol)
   Genes: BN1241_RS04340
   MetaNetX MNXR67455

44. palmitoyl-lipoteichoic acid synthesis (n=24), linked, N-acetylglucosamine substituted, EC 2.7.8.-
   Palmitoyllipoteichoic acid (n=24), linked, unsubstituted + 24 UDP-N-acetyl-alpha-D-glucosamine(2-) <=> 24 H+ + Palmitoyllipoteichoic acid (n=24), linked, N-acetyl-D-glucosamine + 24 UDP  (cytosol)
   Genes: BN1241_RS04340
   MetaNetX MNXR67454

45. anteisopentadecanoyl-lipoteichoic acid synthesis (n=24), linked, N-acetylglucosamine substituted, EC 2.7.8.-
   Anteisopentadecanoyllipoteichoic acid (n=24), linked, unsubstituted + 24 UDP-N-acetyl-alpha-D-glucosamine(2-) <=> Anteisopentadecanoyllipoteichoic acid (n=24), linked, N-acetyl-D-glucosamine + 24 H+ + 24 UDP  (cytosol)
   Genes: BN1241_RS04340
   MetaNetX MNXR67461

46. isotetradecanoyl-lipoteichoic acid synthesis (n=24), linked, N-acetylglucosamine substituted, EC 2.7.8.-
   Isotetradecanoyllipoteichoic acid (n=24), linked, unsubstituted + 24 UDP-N-acetyl-alpha-D-glucosamine(2-) <=> 24 H+ + Isotetradecanoyllipoteichoic acid (n=24), linked, N-acetyl-D-glucosamine + 24 UDP  (cytosol)
   Genes: BN1241_RS04340
   MetaNetX MNXR67459

47. isopentadecanoyl-lipoteichoic acid synthesis (n=24), linked, N-acetylglucosamine substituted, EC 2.7.8.-
   Isopentadecanoyllipoteichoic acid (n=24), linked, unsubstituted + 24 UDP-N-acetyl-alpha-D-glucosamine(2-) <=> 24 H+ + Isopentadecanoyllipoteichoic acid (n=24), linked, N-acetyl-D-glucosamine + 24 UDP  (cytosol)
   Genes: BN1241_RS04340
   MetaNetX MNXR67460

48. isohexadecanoyl-lipoteichoic acid synthesis (n=24), linked, N-acetylglucosamine substituted, EC 2.7.8.-
   Isohexadecanoyllipoteichoic acid (n=24), linked, unsubstituted + 24 UDP-N-acetyl-alpha-D-glucosamine(2-) <=> 24 H+ + Isohexadecanoyllipoteichoic acid (n=24), linked, N-acetyl-D-glucosamine + 24 UDP  (cytosol)
   Genes: BN1241_RS04340
   MetaNetX MNXR67462

49. UDP-N-acetylenolpyruvoylglucosamine reductase, EC 1.1.1.158
   H+ + NADPH + UDP-N-acetyl-3-O-(1-carboxyvinyl)-D-glucosamine => NADP+ + UDP-N-acetylmuramate  (cytosol)
   Genes: BN1241_RS08810
   MetaNetX MNXR55988

50. UDP-N-acetylmuramoyl-L-alanine synthetase, EC 6.3.2.8
   L-alanine + ATP + UDP-N-acetylmuramate => ADP + H+ + phosphate + UDP-N-acetylmuramoyl-L-alanine  (cytosol)
   Genes: BN1241_RS09890
   MetaNetX MNXR55986

51. UDP-N-acetylmuramoyl-L-alanyl-D-glutamate synthetase, EC 6.3.2.9
   ATP + D-Glutamate + UDP-N-acetylmuramoyl-L-alanine => ADP + H+ + phosphate + UDP-N-acetylmuramoyl-L-alanyl-D-glutamate  (cytosol)
   Genes: BN1241_RS09875
   MetaNetX MNXR5205

52. UDP-N-acetylmuramoyl-L-alanyl-D-glutamyl-meso-2,6-diaminopimelate synthetase, EC 6.3.2.13
   meso-2,6-Diaminoheptanedioate + ATP + UDP-N-acetylmuramoyl-L-alanyl-D-glutamate => ADP + H+ + phosphate + UDP-N-acetylmuramoyl-L-alanyl-D-gamma-glutamyl-meso-2,6-diaminopimelate  (cytosol)
   Genes: BN1241_RS09860
   MetaNetX MNXR5186

53. UDP-N-acetylmuramoyl-L-alanyl-D-glutamyl-meso-2,6-diaminopimeloyl-D-alanyl-D-alanine synthetase, EC 6.3.2.15
   D-Alanyl-D-alanine + ATP + UDP-N-acetylmuramoyl-L-alanyl-D-gamma-glutamyl-meso-2,6-diaminopimelate => ADP + H+ + phosphate + UDP-N-acetylmuramoyl-L-alanyl-D-glutamyl-meso-2,6-diaminopimeloyl-D-alanyl-D-alanine  (cytosol)
   MetaNetX MNXR5251

54. Undecaprenyl diphosphate synthase, EC 2.5.1.31
   Farnesyl diphosphate + 8 Isopentenyl diphosphate => 8 Diphosphate + Undecaprenyl diphosphate  (cytosol)
   MetaNetX MNXR55990

Genes: BN1241_RS04340, BN1241_RS00745, BN1241_RS08040, BN1241_RS10295, BN1241_RS10275, BN1241_RS09870, BN1241_RS07360, BN1241_RS06680, BN1241_RS09365, BN1241_RS02975, BN1241_RS08645, BN1241_RS08575, BN1241_RS09860, BN1241_RS09885, BN1241_RS09875, BN1241_RS09890, BN1241_RS08810, BN1241_RS10825